Primary bile acid biosynthesis in Mycobacterium heraklionense
Subsystem of 512402.5 (emmamglass/ProbioticsAndWomensHealth), a genome-scale metabolic model of Mycobacterium heraklionense. It holds 9 reactions and 4 genes.
The model file names no subsystems; reactions are grouped by the subsystem or pathway that their identifiers have in BiGG, VMH, KEGG or MetaCyc, so a group may be only a fragment of its pathway.
Gene identifiers with a prefix, such as mhib:MHIB_06540, appear to be sequence matches in KEGG and can belong to other species.

1. 3alpha,7alpha-dihydroxy-5beta-cholestanoyl-CoA 25-epimerase (rxn14274_c), EC 5.1.99.4
   (25R)-3alpha,7alpha-Dihydroxy-5beta-cholestanoyl-CoA ⇌ (25S)-3alpha,7alpha-Dihydroxy-5beta-cholestanoyl-CoA  (cytosol)
   Genes: mhib:MHIB_06540 or psuu:Psuf_000870

2. 3alpha,7alpha,12alpha-trihydroxy-5beta-cholestan-26-oyl-CoA25-epimerase (rxn14311_c), EC 5.1.99.4
   (25R)-3alpha,7alpha,12alpha-Trihydroxy-5beta-cholestan-26-oyl-CoA ⇌ (25S)-3alpha,7alpha,12alpha-Trihydroxy-5beta-cholestan-26-oyl-CoA  (cytosol)
   Genes: mhib:MHIB_06540 or psuu:Psuf_000870

3. Glycochenodeoxycholate amidohydrolase (rxn02795_c), EC 3.5.1.24
   Glycochenodeoxycholate + H2O ⇌ Chenodiol + Glycine  (cytosol)
   Genes: mmed:Mame_02196

4. Glycocholate amidohydrolase (rxn04068_c), EC 3.5.1.24
   Glycocholate + H2O ⇌ Cholate + Glycine  (cytosol)
   Genes: mmed:Mame_02196

5. Taurocholate amidohydrolase (rxn02015_c), EC 3.5.1.24
   Taurocholate + H2O ⇌ Taurine + Cholate  (cytosol)
   Genes: mmed:Mame_02196

6. chenodeoxycholoyltaurine amidohydrolase (rxn02796_c), EC 3.5.1.24, 3.5.1.74
   Taurochenodeoxycholate + H2O ⇌ Taurine + Chenodiol  (cytosol)
   Genes: mmed:Mame_02196

7. 3Alpha,7Alpha,24-Trihydroxy-5Beta-Cholestanoyl-Coa Hydro-Lyase [3Alpha,7Alpha-Dihydroxy-5Beta-Cholest-24-Enoyl-Coa-Forming] (rxn03286_c), EC 4.2.1.107
   H2O + 3alpha,7alpha-Dihydroxy-5beta-cholest-24-enoyl-CoA ⇌ 3alpha,7alpha,24-Trihydroxy-5beta-cholestanoyl-CoA  (cytosol)
   Genes: pcay:FRD00_09620

8. (24R,25R)-3alpha,7alpha,12alpha,24-tetrahydroxy-5beta-cholestanoyl-CoA hydro-lyase (rxn15496_c), EC 4.2.1.107
   (24R,25R)-3alpha,7alpha,12alpha,24-Tetrahydroxy-5beta-cholestan-26- oyl-CoA ⇌ H2O + 3alpha,7alpha,12alpha-Trihydroxy-5beta-cholest-24-enoyl-CoA  (cytosol)
   Genes: pcay:FRD00_09620

9. 3alpha,7alpha,12alpha,24-tetrahydroxy-5beta-cholestanoyl-CoA:NAD+ oxidoreductase (rxn15495_c), EC 1.1.1.35
   NAD + (24R,25R)-3alpha,7alpha,12alpha,24-Tetrahydroxy-5beta-cholestan-26- oyl-CoA ⇌ 3alpha,7alpha,12alpha-Trihydroxy-5beta-24-oxocholestanoyl-CoA + NADH + H+  (cytosol)
   Genes: pcay:FRD00_09620

Genes: mhib:MHIB_06540, psuu:Psuf_000870, mmed:Mame_02196, pcay:FRD00_09620